Peptidoglycan recycling in Sphaerochaeta halotolerans

Class: Cell wall biogenesis. Proteins placed by automatic annotation (unreviewed entries).

Member: anhydro-N-acetylmuramic acid kinase (EC 2.7.1.170). Genes: anmK (DYP60_12870, A0A372MEC4)
  1,6-anhydro-N-acetyl-beta-muramate + ATP + H2O = N-acetyl-D-muramate 6-phosphate + ADP + H(+) [RHEA:24952]
